Organism: Ephemerocybe angulata. Proteins placed by automatic annotation (unreviewed entries).

Sub-pathway: (R)-lactate from methylglyoxal
Step 2 of 2: hydroxyacylglutathione hydrolase (EC 3.1.2.6). Genes: D9611_004500 (A0A8H5F693), DFP72DRAFT_1058814 (A0A8H6IIU6)
  an S-(2-hydroxyacyl)glutathione + H2O = a 2-hydroxy carboxylate + glutathione + H(+) [RHEA:21864]

Not placed at a step:
Other members. Genes: D9611_010959 (A0A8H5C721), DFP72DRAFT_801605 (A0A8H6MFI7)

Pathway: methylglyoxal degradation (secondary metabolite metabolism) in Ephemerocybe angulata.
